Gut microbiome atlas model msp_0460: Nitrogen metabolism
Organism: unclassified Bacteroides (metagenomic species pangenome msp_0460)
3 reactions.
The model file names no subsystems; reactions are grouped by the subsystem or pathway that their identifiers have in BiGG, VMH, KEGG or MetaCyc, so a group may be only a fragment of its pathway.

- 2 H2O + R-CN ⇌ NH3 + Carboxylic acid in the cytosol. Nitrile aminohydrolase (EC 3.5.5.1, 3.5.5.2, 3.5.5.5, 3.5.5.7), no gene assigned.
- ADP + Carbamoylphosphate → ATP + H+ + Carbamate in the cytosol. ATP:carbamate phosphotransferase (EC 2.7.2.2), no gene assigned.
- H2O + 3 NAD + NH4OH → 3 NADH + 3 H+ + Nitrite in the cytosol. ammonium-hydroxide:NADP+ oxidoreductase (EC 1.7.1.4), no gene assigned.